Biotin biosynthesis in Denitrovibrio acetiphilus DSM 12809

Genome GCF_000025725.1 (Deferribacterota); 6 of 8 orthologous groups present.

- UbiE, Ubiquinone/menaquinone biosynthesis C-methylase UbiE/MenG (COG2226): DACET_RS00565 (WP_083772328.1, 206 aa), DACET_RS05605 (WP_013010410.1, 246 aa), DACET_RS06900 (WP_052293515.1, 138 aa), DACET_RS08505 (WP_013010970.1, 198 aa), DACET_RS10900 (WP_013011429.1, 223 aa), DACET_RS13665 (WP_013011954.1, 229 aa), DACET_RS13815 (WP_013011984.1, 239 aa)
- BioF, 7-keto-8-aminopelargonate synthetase (COG0156; EC 2.3.1.47): DACET_RS05595 (WP_013010408.1, 385 aa)
- BioA, Adenosylmethionine-8-amino-7-oxononanoate aminotransferase (COG0161; EC 2.6.1.62): DACET_RS05585 (WP_013010405.1, 441 aa)
- BioD, Dethiobiotin synthetase (COG0132; EC 6.3.3.3): DACET_RS05580 (WP_013010404.1, 197 aa)
- BioB, Biotin synthase (COG0502; EC 2.8.1.6): DACET_RS05150 (WP_013010331.1, 341 aa), DACET_RS08595 (WP_013010988.1, 311 aa)
- BirA2, Biotin-protein ligase (COG0340; EC 6.3.4.15): DACET_RS06230 (WP_013010533.1, 251 aa)
Not found in this genome: CypX (COG2124), BioW (COG1424)
